IMP biosynthesis via salvage pathway in Streptococcus equinus ATCC 700338

Class: Purine metabolism. Proteins placed by automatic annotation (unreviewed entries).

Sub-pathway: IMP from hypoxanthine
Step 1 of 1: hypoxanthine phosphoribosyltransferase (EC 2.4.2.8). Genes: hpt (HMPREF9319_2071, E0PGU8)
  GMP + diphosphate = guanine + 5-phospho-alpha-D-ribose 1-diphosphate [RHEA:25424]
  IMP + diphosphate = hypoxanthine + 5-phospho-alpha-D-ribose 1-diphosphate [RHEA:17973]
